Pathway: Biotin metabolism - Metallumcola ferriviriculae
KEGG pathway dbc00780
Organism: Metallumcola ferriviriculae (Prokaryotes > Bacteria > Clostridia > Metallumcola)
Derived from the reference map by orthology, which does not show that the pathway is active here.
Only part of this genome's gene assignments is listed here.
Class: Metabolism > Metabolism of cofactors and vitamins

Biotin (vitamin H or vitamin B7) is the essential cofactor of biotin-dependent carboxylases, such as pyruvate carboxylase and acetyl-CoA carboxylase. Mammals cannot synthesize biotin, while in bacteria, fungi, and plants it is synthesized from pimelate thioester through different pathways. In E. coli and many organisms, pimelate thioester is derived from malonyl-ACP. The pathway starts with the methylation to malonyl-ACP methyl ester, followed by the fatty acid chain elongation cycle to form pimeloyl-ACP methyl ester, which is then demethylated to form pimeloyl-ACP. Pimeloyl-ACP is converted to biotin through the final four steps in the biotin bicyclic ring assembly, which are conserved among biotin-producing organisms. In B. subtilis, biotin is derived from pimeloyl-ACP formed by oxidative cleavage of long-chain acyl-ACPs. Some bacteria synthesize biotin from pimeloyl-CoA derived from pimelate. Biotin is covalently attached to biotin-dependent carboxylase by biotin protein ligase, also known as holocarboxylase synthase in mammals, to form an active holocarboxylase. After degradation of the biotinylated carboxylase into biocytin, it is further degraded by biotinidase to release free biotin, which is recycled in holocarboxylase synthesis. Biotin is catabolized by beta-oxidation of the valeric acid side chain or oxidation of sulfur in the heterocyclic ring.

## Reactions
  Malonyl-[acp] methyl ester => 3-Ketoglutaryl-[acp] methyl ester. Malonyl-[acp] methyl ester + Malonyl-[acyl-carrier protein] <=> 3-Ketoglutaryl-[acp] methyl ester + CO2 + Acyl-carrier protein (R10115, EC 2.3.1.179). Catalysed by 3-oxoacyl-[acyl-carrier-protein] synthase II: fabF (MFMK1_002028).
  3-Hydroxyglutaryl-[acp] methyl ester => Enoylglutaryl-[acp] methyl ester. 3-Hydroxyglutaryl-[acp] methyl ester <=> Enoylglutaryl-[acp] methyl ester + H2O (R10117, EC 4.2.1.59). Catalysed by 3-hydroxyacyl-[acyl-carrier-protein] dehydratase: fabZ (MFMK1_000679).
  Glutaryl-[acp] methyl ester => 3-Ketopimeloyl-[acp] methyl ester. Glutaryl-[acp] methyl ester + Malonyl-[acyl-carrier protein] <=> 3-Ketopimeloyl-[acp] methyl ester + CO2 + Acyl-carrier protein (R10119, EC 2.3.1.179). Catalysed by 3-oxoacyl-[acyl-carrier-protein] synthase II: fabF.
  3-Hydroxypimeloyl-[acp] methyl ester => Enoylpimeloyl-[acp] methyl ester. 3-Hydroxypimeloyl-[acp] methyl ester <=> Enoylpimeloyl-[acp] methyl ester + H2O (R10121, EC 4.2.1.59). Catalysed by 3-hydroxyacyl-[acyl-carrier-protein] dehydratase: fabZ.
